RNA processing > organelle machinery > RNA modification > rRNA methylation
Aegilops tauschii, MapMan bin assignment (PLAZA 5.0)

Identifier: 16.11.3.2
Parent bin: RNA processing > organelle machinery > RNA modification
Child terms with annotated genes: RNA processing > organelle machinery > RNA modification > rRNA methylation > rRNA methyltransferase (CMAL) (1)

RNA processing > organelle machinery > RNA modification > rRNA methylation > rRNA methyltransferase (CMAL) (1):
AET6Gv20278100
